# alpha-Linolenic acid metabolism - Perca fluviatilis (European perch)
KEGG pathway pflt00592
Organism: Perca fluviatilis (European perch) (Eukaryotes > Animals > Fishes > other Teleostei)
The steps and any description are KEGG's general ones. This genome's genes are matched to them by orthology.
Only part of this genome's gene assignments is listed here.
Class: Metabolism > Lipid metabolism

Reactions
3-Oxo-OPC8-CoA => OPC6-CoA. OPC6-CoA + Acetyl-CoA <=> CoA + 3-Oxo-OPC8-CoA (R07891, EC 2.3.1.16). Catalysed by acetyl-CoA acyltransferase 1: acaa1 (120563663).
3-Oxo-OPC6-CoA => OPC4-CoA. OPC4-CoA + Acetyl-CoA <=> CoA + 3-Oxo-OPC6-CoA (R07895, EC 2.3.1.16). Catalysed by acetyl-CoA acyltransferase 1: acaa1.
3-Oxo-OPC4-CoA => (+)-7-Isojasmonic acid CoA. (+)-7-Isojasmonic acid CoA + Acetyl-CoA <=> CoA + 3-Oxo-OPC4-CoA (R07899, EC 2.3.1.16). Catalysed by acetyl-CoA acyltransferase 1: acaa1.
Phosphatidylcholine => (9Z,12Z,15Z)-Octadecatrienoic acid. Phosphatidylcholine + H2O <=> 1-Acyl-sn-glycero-3-phosphocholine + (9Z,12Z,15Z)-Octadecatrienoic acid (R07859, EC 3.1.1.4). Catalysed by secretory phospholipase A2: pla2g12a (120568046); phospholipase B1, membrane-associated: si:dkey-177p2.18 (120546356); cytosolic phospholipase A2: pla2g4ab (120565626); calcium-independent phospholipase A2: pla2g6 (120552260).
